3,4-dihydroxybenzoate biosynthesis in Mycolicibacterium sediminis

Class: Aromatic compound metabolism. Proteins placed by automatic annotation (unreviewed entries).

Sub-pathway: 3,4-dihydroxybenzoate from 3-dehydroquinate
Step 2 of 2: 3-dehydroshikimate dehydratase (EC 4.2.1.118). Genes: MSEDJ_10030 (A0A7I7QLN1)
  3-dehydroshikimate = 3,4-dihydroxybenzoate + H2O [RHEA:24848]
